Organism: Pisum sativum
Source: MapMan bin assignment (PLAZA 5.0)

Genes assigned to this bin (1):
- Psat5g141840

MapMan bin: Coenzyme metabolism > tetrapyrrol biosynthesis > protoporphyrin IX formation > coproporphyrinogen III oxidase activities > oxygen-independent coproporphyrinogen III oxidase (HemN)
Identifier: 7.12.4.2.2
Parent bin: Coenzyme metabolism > tetrapyrrol biosynthesis > protoporphyrin IX formation > coproporphyrinogen III oxidase activities
